Pentose phosphate pathway in Caldanaerobacter subterraneus subsp. tengcongensis MB4

Class: Carbohydrate degradation. Proteins placed by automatic annotation (unreviewed entries).

Sub-pathway: D-ribulose 5-phosphate from D-glucose 6-phosphate (oxidative stage)
Step 1 of 3: glucose-6-phosphate dehydrogenase (NADP(+)) (EC 1.1.1.49); glucose-6-phosphate dehydrogenase [NAD(P)(+)] (EC 1.1.1.363). Genes: Zwf (TTE1005, Q8RB20)
  D-glucose 6-phosphate + NADP(+) = 6-phospho-D-glucono-1,5-lactone + NADPH + H(+) [RHEA:15841]
Step 3 of 3: phosphogluconate dehydrogenase (NADP(+)-dependent, decarboxylating) (EC 1.1.1.44). Genes: Gnd2 (TTE1941, Q8R8Q4), Gnd (TTE0195, Q8RD52)
  6-phospho-D-gluconate + NADP(+) = D-ribulose 5-phosphate + CO2 + NADPH [RHEA:10116]
